Organism: Streptomyces netropsis. Proteins placed by automatic annotation (unreviewed entries).

Member: molybdopterin molybdotransferase (EC 2.10.1.1). Genes: FHS38_003024 (A0A7W7LBI3), FHS38_003724 (A0A7W7LCH3)
  adenylyl-molybdopterin + molybdate = Mo-molybdopterin + AMP + H(+) [RHEA:35047]
Member: GTP 3',8-cyclase (EC 4.1.99.22). Genes: moaA (FHS38_000962, A0A7W7L8B0)
  GTP + AH2 + S-adenosyl-L-methionine = (8S)-3',8-cyclo-7,8-dihydroguanosine 5'-triphosphate + 5'-deoxyadenosine + L-methionine + A + H(+) [RHEA:49576]
Member: cyclic pyranopterin monophosphate synthase (EC 4.6.1.17). Genes: moaC (FHS38_003025, A0A7W7LB58)
  (8S)-3',8-cyclo-7,8-dihydroguanosine 5'-triphosphate = cyclic pyranopterin phosphate + diphosphate [RHEA:49580]
Other members. Genes: FHS38_003026 (A0A7W7LCA6)

Pathway: molybdopterin biosynthesis (cofactor biosynthesis) in Streptomyces netropsis.
